Pathway: Fatty acid biosynthesis - Streptomyces parvus
KEGG pathway spaz00061
Organism: Streptomyces parvus (Prokaryotes > Bacteria > Actinomycetota > Streptomyces)
Projected from a reference pathway through KEGG orthologs, so not all of it need apply to this organism.
Only part of this genome's gene assignments is listed here.
Class: Metabolism > Lipid metabolism

[Reactions]
  Acetoacetyl-[acp] <=> (3R)-3-Hydroxybutanoyl-[acyl-carrier protein]. (3R)-3-Hydroxybutanoyl-[acyl-carrier protein] + NADP+ <=> Acetoacetyl-[acp] + NADPH + H+ (R04533, EC 1.1.1.100). Catalysed by 3-oxoacyl-[acyl-carrier protein] reductase: fabG (ABXI76_32285).
  3-Oxohexanoyl-[acp] <=> (3R)-3-Hydroxyhexanoyl-[acyl-carrier protein]. (3R)-3-Hydroxyhexanoyl-[acyl-carrier protein] + NADP+ <=> 3-Oxohexanoyl-[acp] + NADPH + H+ (R04953, EC 1.1.1.100). Catalysed by 3-oxoacyl-[acyl-carrier protein] reductase: fabG.
  3-Oxooctanoyl-[acp] <=> (3R)-3-Hydroxyoctanoyl-[acyl-carrier protein]. (3R)-3-Hydroxyoctanoyl-[acyl-carrier protein] + NADP+ <=> 3-Oxooctanoyl-[acp] + NADPH + H+ (R04536, EC 1.1.1.100). Catalysed by 3-oxoacyl-[acyl-carrier protein] reductase: fabG.
  3-Oxodecanoyl-[acp] <=> (3R)-3-Hydroxydecanoyl-[acyl-carrier protein]. (3R)-3-Hydroxydecanoyl-[acyl-carrier protein] + NADP+ <=> 3-Oxodecanoyl-[acp] + NADPH (R04534, EC 1.1.1.100). Catalysed by 3-oxoacyl-[acyl-carrier protein] reductase: fabG.
  3-Oxododecanoyl-[acp] <=> (3R)-3-Hydroxydodecanoyl-[acyl-carrier protein]. (3R)-3-Hydroxydodecanoyl-[acyl-carrier protein] + NADP+ <=> 3-Oxododecanoyl-[acp] + NADPH + H+ (R04964, EC 1.1.1.100). Catalysed by 3-oxoacyl-[acyl-carrier protein] reductase: fabG.
  3-Oxotetradecanoyl-[acp] <=> (3R)-3-Hydroxytetradecanoyl-[acyl-carrier protein]. (3R)-3-Hydroxytetradecanoyl-[acyl-carrier protein] + NADP+ <=> 3-Oxotetradecanoyl-[acp] + NADPH + H+ (R04566, EC 1.1.1.100). Catalysed by 3-oxoacyl-[acyl-carrier protein] reductase: fabG.
  3-Oxohexadecanoyl-[acp] <=> (3R)-3-Hydroxypalmitoyl-[acyl-carrier protein]. (3R)-3-Hydroxypalmitoyl-[acyl-carrier protein] + NADP+ <=> 3-Oxohexadecanoyl-[acp] + NADPH + H+ (R04543, EC 1.1.1.100). Catalysed by 3-oxoacyl-[acyl-carrier protein] reductase: fabG.
  Acetyl-CoA <=> Malonyl-CoA. ATP + Acetyl-CoA + HCO3- <=> ADP + Orthophosphate + Malonyl-CoA (R00742, EC 6.4.1.2). Catalysed by acetyl-CoA/propionyl-CoA/long-chain acyl-CoA carboxylase, biotin carboxylase, biotin carboxyl carrier protein: ABXI76_12990.
  3-Oxoacyl-[acyl-carrier protein] <=> (3R)-3-Hydroxyacyl-[acyl-carrier protein]. (3R)-3-Hydroxyacyl-[acyl-carrier protein] + NADP+ <=> 3-Oxoacyl-[acyl-carrier protein] + NADPH + H+ (R02767, EC 1.1.1.100). Catalysed by 3-oxoacyl-[acyl-carrier protein] reductase: fabG.
  3-Oxostearoyl-[acp] <=> (3R)-3-Hydroxyoctadecanoyl-[acyl-carrier protein]. 3-Oxostearoyl-[acp] + NADPH + H+ <=> (3R)-3-Hydroxyoctadecanoyl-[acyl-carrier protein] + NADP+ (R07763, EC 1.1.1.100). Catalysed by 3-oxoacyl-[acyl-carrier protein] reductase: fabG.
